A KEGG organism pathway
Organism: Hemitrygon akajei (red stingray) (Eukaryotes > Animals > other Vertebrates > Cartilaginous fishes)
Derived from the reference map by orthology, which does not show that the pathway is active here.

Genes
  140727240: sentrin-specific protease 2 (axin associating molecule) [K03345; EC 3.4.22.68]
  nmd3 (140725490): 60S ribosomal export protein NMD3 [K07562]
  ran (140730913): GTP-binding nuclear protein Ran [K07936]
  tprb (140737109): nucleoprotein TPR [K09291]
  140718975: ubiquitin-conjugating enzyme E2 I [K10577]
  ranbp2 (140726771): E3 SUMO-protein ligase RanBP2 [K12172; EC 2.3.2.-]
  rbm8a (140735787): RNA-binding protein 8A [K12876]
  magoh (140737017): protein mago nashi [K12877]
  thoc1 (140726710): THO complex subunit 1 [K12878]
  thoc2 (140734276): THO complex subunit 2 [K12879]
  thoc3 (140739377): THO complex subunit 3 [K12880]
  alyref (140714783): THO complex subunit 4 [K12881]
  140742100: nuclear cap-binding protein subunit 1 [K12882]
  ncbp2 (140725640): nuclear cap-binding protein subunit 2 [K12883]
  eif4a3 (140730705): ATP-dependent RNA helicase [K13025; EC 5.6.2.7]
  pnn (140725026): pinin [K13114]
  snupn (140714132): snurportin-1 [K13151]
  srrm1 (140719548): serine/arginine repetitive matrix protein 1 [K13171]
  thoc5 (140738434): THO complex subunit 5 [K13174]
  thoc6 (140719395): THO complex subunit 6 [K13175]
  thoc7 (140741847): THO complex subunit 7 [K13176]
  sec13 (140741930): protein transport protein SEC13 [K14004]
  nxf1b (140717837): nuclear RNA export factor [K14284]
  nxt2 (140734247): NTF2-related export protein 1/2 [K14285]
  xpot (140734600): exportin-T [K14288]
  xpo5 (140730334): exportin-5 [K14289]
  phax (140740512): phosphorylated adapter RNA export protein [K14291]
  kpnb1 (140741511): importin subunit beta-1 [K14293]
  pym1 (140741159): partner of Y14 and mago [K14294]
  nup50 (140734752): nuclear pore complex protein Nup50 [K14295]
  nup153 (140713637): nuclear pore complex protein Nup153 [K14296]
  nup98 (140726048): nuclear pore complex protein Nup98-Nup96 [K14297]
  rae1 (140735930): mRNA export factor [K14298]
  seh1l (140728219): nucleoporin SEH1 [K14299]
  nup133 (140730551): nuclear pore complex protein Nup133 [K14300]
  nup107 (140734891): nuclear pore complex protein Nup107 [K14301]
  nup37 (140734975): nuclear pore complex protein Nup37 [K14302]
  nup160 (140729408): nuclear pore complex protein Nup160 [K14303]
  nup85 (140714938): nuclear pore complex protein Nup85 [K14304]
  nup43 (140733347): nuclear pore complex protein Nup43 [K14305]
  nup62l (140734478): nuclear pore complex protein Nup62 [K14306]
  nup58 (140726849): nucleoporin p58/p45 [K14307]
  nup54 (140738056): nuclear pore complex protein Nup54 [K14308]
  nup93 (140740563): nuclear pore complex protein Nup93 [K14309]
  nup205 (140734672): nuclear pore complex protein Nup205 [K14310]
  nup188 (140731226): nuclear pore complex protein Nup188 [K14311]
  nup155 (140728835): nuclear pore complex protein Nup155 [K14312]
  nup35 (140728395): nuclear pore complex protein Nup53 [K14313]
  140731515: nuclear pore complex protein Nup210 [K14314]
  nup210 (140741780): nuclear pore complex protein Nup210 [K14314]
  ndc1 (140737143): nucleoporin NDC1 [K14315]
  pom121 (140731822): nuclear pore complex protein Nup121 [K14316]
  nup88 (140731898): nuclear pore complex protein Nup88 [K14318]
  rangap1b (140719304): Ran GTPase-activating protein 1 [K14319]
  aaas (140741235): aladin [K14320]
  nup42 (140713918): nucleoporin-like protein 2 [K14321]
  casc3 (140741339): protein CASC3 [K14323]
  sap18 (140726832): histone deacetylase complex subunit SAP18 [K14324]
  rnps1 (140735240): RNA-binding protein with serine-rich domain 1 [K14325]
  upf1 (140739845): regulator of nonsense transcripts 1 [K14326; EC 5.6.2.5, 5.6.2.3]
  upf2 (140738762): regulator of nonsense transcripts 2 [K14327]
  upf3a (140726777): regulator of nonsense transcripts 3 [K14328]
  upf3b (140734200): regulator of nonsense transcripts 3 [K14328]
  140715778: importin subunit alpha-6/7 [K15042]
  kpna5 (140733733): importin subunit alpha-6/7 [K15042]
  kpna2 (140714794): importin subunit alpha-1/8 [K15043]
  140735092: importin subunit alpha-1/8 [K15043]
  140719219: transportin-3 [K15436]
  tnpo3 (140738888): transportin-3 [K15436]
  cse1l (140736052): exportin-2 (importin alpha re-exporter) [K18423]
  xpo7 (140736135): exportin-7 [K18460]
  ddx19a (140718484): ATP-dependent RNA helicase DDX19/DBP5 [K18655; EC 5.6.2.7]
  gle1 (140731100): nucleoporin GLE1 [K18723]
  140740228: transportin-2 [K18727]
  tnpo1 (140729048): transportin-1 [K18752]
  ipo4 (140716584): importin-4 [K20221]
  ipo5 (140715902): importin-5 [K20222]
  ipo7 (140729610): importin-7 [K20223]
  ipo9 (140717091): importin-9 [K20224]
  140734447: transmembrane protein 33 [K20724]
  tmem33 (140737933): transmembrane protein 33 [K20724]
  kpna4 (140725485): importin subunit alpha-4/3 [K23583]
  kpna3 (140727930): importin subunit alpha-4/3 [K23583]
  140727709: importin subunit alpha-5 [K23940]
  ahctf1 (140730278): protein ELYS [K25129]
  ipo11 (140737828): importin-11 [K25201]
  xpo4 (140726830): exportin-4 [K25203]
  xpo6 (140735236): exportin-6 [K25204]

This pathway is Nucleocytoplasmic transport - Hemitrygon akajei (red stingray).
KEGG pathway haka03013
Class: Genetic Information Processing > Translation
